A KEGG organism pathway
Organism: Acaryochloris sp. 'Moss Beach' (Prokaryotes > Bacteria > Cyanobacteriota > Acaryochloris)
Projected from a reference pathway through KEGG orthologs, so not all of it need apply to this organism.

## Reactions
* Demethylphosphinothricin => N-Acetyldemethylphosphinothricin. Demethylphosphinothricin + Acetyl-CoA <=> N-Acetyldemethylphosphinothricin + CoA (R08871, EC 2.3.1.183). Catalysed by phosphinothricin acetyltransferase: HRE53_02855.
* L-Phosphinothricin => N-Acetylphosphinothricin. Acetyl-CoA + L-Phosphinothricin <=> CoA + N-Acetylphosphinothricin (R08938, EC 2.3.1.183). Catalysed by phosphinothricin acetyltransferase: HRE53_02855.

The pathway described above: Phosphonate and phosphinate metabolism - Acaryochloris sp. 'Moss Beach'
KEGG pathway acam00440
Class: Metabolism > Metabolism of other amino acids

Natural products containing carbon-phosphorous bonds, so-called C-P compounds, are derivatives of phosphonate and phosphinate with substitution of alkyl group for hydrogen of phosphorus-hydrogen bonds. C-P compounds have been found in many organisms, but only protists and bacteria, mostly Actinobacteria, have biosynthetic capacity. A common reaction in the biosynthetic pathway is C-P bond forming reaction from phosphoenolpyruvate (PEP) to phosphonopyruvate (PnPy) catalyzed by PEP phosphomutase. 2-Aminoethylphosphonate (AEP) is the most abundant C-P compound in the natural world. AEP derivatives include phosphonoprotein, phosphonoglycan, and phosphonolipid. Other known C-P compounds are bioactive substances used in medicine (antibiotics) and agriculture (herbicide) such as fosfomycin, FR-33289, rhizocticin, and bialaphos.
